Organism: Rheinheimera nanhaiensis E407-8. Proteins placed by automatic annotation (unreviewed entries).

Member: glycerol-3-phosphate dehydrogenase [NAD(P)(+)] (EC 1.1.1.94); glycerol-3-phosphate dehydrogenase (NAD(+)) (EC 1.1.1.8). Genes: gpsA (RNAN_0191, I1DT50)
  sn-glycerol 3-phosphate + NAD(+) = dihydroxyacetone phosphate + NADH + H(+) [RHEA:11092]
  sn-glycerol 3-phosphate + NADP(+) = dihydroxyacetone phosphate + NADPH + H(+) [RHEA:11096]

Pathway: glycerophospholipid metabolism (membrane lipid metabolism) in Rheinheimera nanhaiensis E407-8.
